Nitrate reduction (assimilation) in Aureimonas ureilytica

Class: Nitrogen metabolism. Proteins placed by automatic annotation (unreviewed entries).

Other members. Genes: NS365_01870 (A0A147DAU7)
